One subsystem of EMBL GEMs Neomicrococcus aestuarii B18, a genome-scale metabolic model of Neomicrococcus aestuarii B18: 17 reactions and 12 genes.
The model file names no subsystems; reactions are grouped by the subsystem or pathway that their identifiers have in BiGG, VMH, KEGG or MetaCyc, so a group may be only a fragment of its pathway.

1. Homoserine O trans acetylase, EC 2.3.1.31
   Acetyl-CoA + L-Homoserine <=> CoA + O Acetyl L homoserine  (cytosol)
   Genes: WP_071894264.1 or WP_084637052.1

2. O acetylhomoserine  thiol  lyase, EC 2.5.1.49
   Hydrogen sulfide + O Acetyl L homoserine => Acetate + H+ + L-Homocysteine  (cytosol)
   Genes: WP_071894264.1

3. Adenosylhomocysteinase, EC 3.3.1.1
   S-Adenosyl-L-homocysteine + H2O <=> Adenosine + L-Homocysteine  (cytosol)
   Genes: WP_071893976.1

4. Cystathionine beta synthase, EC 4.2.1.22
   L-Homocysteine + L-Serine => L-Cystathionine + H2O  (cytosol)
   Genes: WP_071894919.1

5. Cystathionine g lyase, EC 4.4.1.1
   L-Cystathionine + H2O => 2-Oxobutanoate + L-Cysteine + Ammonium  (cytosol)
   Genes: WP_071894149.1

6. O-succinylhomoserine lyase (L-cysteine), EC 2.5.1.48
   L-Cysteine + O-Succinyl-L-homoserine => L-Cystathionine + H+ + Succinate  (cytosol)
   Genes: WP_071894149.1 or WP_071894264.1

7. Cystathionine b-lyase, EC 4.4.1.8
   L-Cystathionine + H2O => L-Homocysteine + Ammonium + Pyruvate  (cytosol)
   Genes: WP_071893888.1 or WP_071894149.1

8. Homocysteine S-methyltransferase, EC 2.1.1.10
   S-Adenosyl-L-methionine + L-Homocysteine => S-Adenosyl-L-homocysteine + H+ + L-Methionine  (cytosol)
   Genes: WP_071893044.1

9. Methionine adenosyltransferase, EC 2.5.1.6
   ATP + H2O + L-Methionine => S-Adenosyl-L-methionine + Phosphate + Diphosphate  (cytosol)
   Genes: WP_071893545.1

10. Methionine oxidation (spontaneous)
   Hydrogen peroxide + L-Methionine => H2O + L-Methionine Sulfoxide  (cytosol)
   Genes: none (spontaneous)

11. L-methionine-S-oxide reductase, EC 1.8.4.14
   L-Methionine Sulfoxide + Reduced thioredoxin => H2O + L-Methionine + Oxidized thioredoxin  (cytosol)
   Genes: WP_071893457.1 or (WP_071893457.1 and WP_071894476.1) or (WP_071893457.1 and WP_071894917.1)

12. Methionine oxidation 2 (spontaneous)
   Hydrogen peroxide + L-Methionine => H2O + L-methionine-R-sulfoxide  (cytosol)
   Genes: none (spontaneous)

13. L-methionine-R-sulfoxide reductase, EC 1.8.4.14
   L-methionine-R-sulfoxide + Reduced thioredoxin => H2O + L-Methionine + Oxidized thioredoxin  (cytosol)
   Genes: WP_071893457.1 or WP_084636870.1

14. Methionine synthase, EC 2.1.1.13
   5-Methyltetrahydrofolate + L-Homocysteine => H+ + L-Methionine + 5,6,7,8-Tetrahydrofolate  (cytosol)

15. Homoserine O-succinyltransferase, EC 2.3.1.46
   L-Homoserine + Succinyl-CoA => CoA + O-Succinyl-L-homoserine  (cytosol)

16. O-succinylhomoserine lyase (H2S), EC 2.5.1.48
   Hydrogen sulfide + O-Succinyl-L-homoserine => H+ + L-Homocysteine + Succinate  (cytosol)
   Genes: WP_071894149.1 or WP_071894264.1

17. O succinylhomoserine lyase  elimination   reversible, EC 4.2.99.9
   H2O + O-Succinyl-L-homoserine => 2-Oxobutanoate + H+ + Ammonium + Succinate  (cytosol)
   Genes: WP_071894149.1

Subsystem: Methionine Metabolism